Organism: Sinomicrobium kalidii HD2P242, genome GCF_021183825.1 (Bacteroidota); 3 of 9 orthologous groups of one pathway present.

- UbiA, 4-hydroxybenzoate polyprenyltransferase (COG0382; EC 2.5.1.39): LS482_RS07870 (WP_233031228.1, 302 aa)
  an all-trans-polyprenyl diphosphate + 4-hydroxybenzoate = a 4-hydroxy-3-(all-trans-polyprenyl)benzoate + diphosphate
- UbiH, 2-polyprenyl-6-methoxyphenol hydroxylase (COG0654; EC 1.14.13.240): LS482_RS02925 (WP_233030257.1, 802 aa), LS482_RS17865 (WP_233028873.1, 455 aa)
  a 2-(all-trans-polyprenyl)phenol + NADPH + O2 + H(+) = a 3-(all-trans-polyprenyl)benzene-1,2-diol + NADP(+) + H2O
- UbiG, 2-polyprenyl-6-hydroxyphenol methylase (COG2227; EC 2.1.1.222): LS482_RS09215 (WP_233031492.1, 288 aa), LS482_RS14905 (WP_233028317.1, 212 aa), LS482_RS15340 (WP_233028389.1, 199 aa), LS482_RS17650 (WP_233028833.1, 207 aa)
  a 3-(all-trans-polyprenyl)benzene-1,2-diol + S-adenosyl-L-methionine = a 2-methoxy-6-(all-trans-polyprenyl)phenol + S-adenosyl-L-homocysteine + H(+)
Not found in this genome: UbiC (COG3161), UbiD (COG0043), UbiX (COG0163), AarF (COG0661), COQ7 (COG2941), COQ4 (COG5031)

Pathway or system: Ubiquinone biosynthesis.
